Organism: Novosphingobium fluoreni. Proteins placed by automatic annotation (unreviewed entries).

Other members. Genes: acpP (GGR39_001097, A0A7W6BZ12)

Pathway: KDO(2)-lipid A biosynthesis (glycolipid biosynthesis) in Novosphingobium fluoreni.
